# RNA polymerase - Vibrio ziniensis
KEGG pathway vzi03020
Organism: Vibrio ziniensis (Prokaryotes > Bacteria > other Gammaproteobacteria > Vibrio)
Derived from the reference map by orthology, which does not show that the pathway is active here.
Only part of this genome's gene assignments is listed here.
Class: Genetic Information Processing > Transcription

[Genes]
  rpoA (G5S32_01475): DNA-directed RNA polymerase subunit alpha [K03040; EC 2.7.7.6]
  rpoB (G5S32_13510): DNA-directed RNA polymerase subunit beta [K03043; EC 2.7.7.6]
  rpoC (G5S32_13505): DNA-directed RNA polymerase subunit beta' [K03046; EC 2.7.7.6]
  rpoZ (G5S32_00830): DNA-directed RNA polymerase subunit omega [K03060; EC 2.7.7.6]
